# Vitamin B6 metabolism - Corynebacterium phocae
KEGG pathway cpho00750
Organism: Corynebacterium phocae (Prokaryotes > Bacteria > Actinomycetota > Corynebacterium)
Derived from the reference map by orthology, which does not show that the pathway is active here.
Class: Metabolism > Metabolism of cofactors and vitamins

[Reactions]
* 2-Oxo-3-hydroxy-4-phosphobutanoate <=> O-Phospho-4-hydroxy-L-threonine. O-Phospho-4-hydroxy-L-threonine + 2-Oxoglutarate <=> 2-Oxo-3-hydroxy-4-phosphobutanoate + L-Glutamate (R05085, EC 2.6.1.52). Catalysed by phosphoserine aminotransferase: CPHO_09185.
* D-Ribose 5-phosphate + D-Glyceraldehyde 3-phosphate + L-Glutamine => Pyridoxal phosphate. D-Ribose 5-phosphate + D-Glyceraldehyde 3-phosphate + L-Glutamine <=> Pyridoxal phosphate + L-Glutamate + 3 H2O + Orthophosphate (R10089, EC 4.3.3.6). Catalysed by pyridoxal 5'-phosphate synthase pdxS subunit: CPHO_09945; pyridoxal 5'-phosphate synthase pdxT subunit: CPHO_09940.
* O-Phospho-4-hydroxy-L-threonine => 4-Hydroxy-L-threonine. O-Phospho-4-hydroxy-L-threonine + H2O <=> 4-Hydroxy-L-threonine + Orthophosphate (R05086, EC 4.2.3.1). Catalysed by threonine synthase: CPHO_03870.
* Pyridoxal => Pyridoxal phosphate. ATP + Pyridoxal <=> ADP + Pyridoxal phosphate (R00174, EC 2.7.1.35). Catalysed by pyridoxine kinase: CPHO_03520.
* Pyridoxine => Pyridoxine phosphate. ATP + Pyridoxine <=> ADP + Pyridoxine phosphate (R01909, EC 2.7.1.35). Catalysed by pyridoxine kinase: CPHO_03520.
* Pyridoxamine => Pyridoxamine phosphate. ATP + Pyridoxamine <=> ADP + Pyridoxamine phosphate (R02493, EC 2.7.1.35). Catalysed by pyridoxine kinase: CPHO_03520.

[Modules complete in this genome]
* Pyridoxal phosphate biosynthesis, R5P + glyceraldehyde-3P + glutamine => pyridoxal-P (M00916)
